Pathway: Cysteine and methionine metabolism - Campylobacter ornithocola
KEGG pathway coj00270
Organism: Campylobacter ornithocola (Prokaryotes > Bacteria > Campylobacterota > Campylobacter)
The steps and any description are KEGG's general ones. This genome's genes are matched to them by orthology.
Class: Metabolism > Amino acid metabolism

Cysteine and methionine are sulfur-containing amino acids. Cysteine is synthesized from serine through different pathways in different organism groups. In bacteria and plants, cysteine is converted from serine (via acetylserine) by transfer of hydrogen sulfide. In animals, methionine-derived homocysteine is used as sulfur source and its condensation product with serine (cystathionine) is converted to cysteine. Cysteine is metabolized to pyruvate in multiple routes. Methionine is an essential amino acid, which animals cannot synthesize. In bacteria and plants, methionine is synthesized from aspartate. S-Adenosylmethionine (SAM), synthesized from methionine and ATP, is a methyl group donor in many important transfer reactions including DNA methylation for regulation of gene expression. SAM may also be used to regenerate methionine in the methionine salvage pathway.

## Cysteine biosynthesis, serine => cysteine (module M00021, complete in this genome)
1) L-Serine <=> O-Acetyl-L-serine. L-Serine + Acetyl-CoA <=> O-Acetyl-L-serine + CoA (R00586, EC 2.3.1.30). Catalysed by serine O-acetyltransferase: cysE (CORN_0846).
2) O-Acetyl-L-serine + Hydrogen sulfide => L-Cysteine. O-Acetyl-L-serine + Hydrogen sulfide <=> L-Cysteine + Acetate (R00897, EC 2.5.1.47). Catalysed by cysteine synthase: cysK (CORN_1296).

## Methionine biosynthesis, aspartate => homoserine => methionine (module M00017, partly present)
1) L-Aspartate => 4-Phospho-L-aspartate. ATP + L-Aspartate <=> ADP + 4-Phospho-L-aspartate (R00480, EC 2.7.2.4). Catalysed by aspartate kinase: lysC (CORN_0754).
2) 4-Phospho-L-aspartate => L-Aspartate 4-semialdehyde. L-Aspartate 4-semialdehyde + Orthophosphate + NADP+ <=> 4-Phospho-L-aspartate + NADPH + H+ (R02291, EC 1.2.1.11). Catalysed by aspartate-semialdehyde dehydrogenase: asd (CORN_0549).
3) L-Aspartate 4-semialdehyde <=> L-Homoserine. L-Homoserine + NAD+ <=> L-Aspartate 4-semialdehyde + NADH + H+ (R01773, EC 1.1.1.3). Catalysed by homoserine dehydrogenase: hom (CORN_1493). Alternatively: L-Homoserine + NADP+ <=> L-Aspartate 4-semialdehyde + NADPH + H+ (R01775, EC 1.1.1.3). Catalysed by homoserine dehydrogenase: hom.
4) L-Homoserine <=> O-Succinyl-L-homoserine. Reaction R01777. No gene is listed for this step.
5) O-Succinyl-L-homoserine => L-Cystathionine. Reaction R03260. No gene is listed for this step.
6) From the product of step 3: L-Homoserine => O-Phospho-L-homoserine. ATP + L-Homoserine <=> ADP + O-Phospho-L-homoserine (R01771, EC 2.7.1.39). Catalysed by homoserine kinase: thrB (CORN_0222).
7) O-Phospho-L-homoserine => L-Cystathionine. Reaction R13363. No gene is listed for this step.
8) L-Cystathionine => L-Homocysteine. L-Cystathionine + H2O <=> L-Homocysteine + Ammonia + Pyruvate (R01286, EC 4.4.1.13). Catalysed by cysteine-S-conjugate beta-lyase: metC (CORN_0288).
9) L-Homocysteine => L-Methionine. Reaction R00946 or R04405. No gene is listed for this step.

## Further reactions
- L-Methionine => S-Adenosyl-L-methionine. Orthophosphate + Diphosphate + S-Adenosyl-L-methionine <=> ATP + L-Methionine + H2O (R00177, EC 2.5.1.6). Catalysed by S-adenosylmethionine synthetase: metK (CORN_1117).
- 5'-Methylthioadenosine => 5-Methylthio-D-ribose. 5'-Methylthioadenosine + H2O <=> Adenine + 5-Methylthio-D-ribose (R01401, EC 3.2.2.9). Catalysed by adenosylhomocysteine/aminodeoxyfutalosine nucleosidase: pfs (CORN_0207).
- 5'-Methylthioadenosine => S-Methyl-5-thio-D-ribose 1-phosphate. 5'-Methylthioadenosine + Orthophosphate <=> Adenine + S-Methyl-5-thio-D-ribose 1-phosphate (R01402, EC 2.4.2.28). Catalysed by purine-nucleoside/S-methyl-5'-thioadenosine phosphorylase / adenosine deaminase: CORN_1171.
- S-Adenosyl-L-homocysteine => S-Ribosyl-L-homocysteine. S-Adenosyl-L-homocysteine + H2O <=> S-Ribosyl-L-homocysteine + Adenine (R00194, EC 3.2.2.9). Catalysed by adenosylhomocysteine/aminodeoxyfutalosine nucleosidase: pfs.
- 2-Oxobutanoate <=> (S)-2-Aminobutanoate. (S)-2-Aminobutanoate + 2-Oxoglutarate <=> 2-Oxobutanoate + L-Glutamate (R10991, EC 2.6.1.42). Catalysed by branched-chain amino acid aminotransferase: ilvE (CORN_1484).
- L-Cysteine <=> Pyruvate. L-Cysteine + H2O <=> Hydrogen sulfide + Pyruvate + Ammonia (R00782, EC 4.4.1.13). Catalysed by cysteine-S-conjugate beta-lyase: metC.
- 3-Sulfino-L-alanine => 3-Sulfinylpyruvate. 3-Sulfino-L-alanine + 2-Oxoglutarate <=> 3-Sulfinylpyruvate + L-Glutamate (R02619, EC 2.6.1.1). Catalysed by aspartate aminotransferase: aspB (CORN_0605).
- L-Cysteine <=> Mercaptopyruvate. L-Cysteine + 2-Oxoglutarate <=> Mercaptopyruvate + Glutamate (R00896, EC 2.6.1.1). Catalysed by aspartate aminotransferase: aspB.
- L-Cysteate <=> 3-Sulfopyruvate. L-Cysteate + 2-Oxoglutarate <=> 3-Sulfopyruvate + L-Glutamate (R02433, EC 2.6.1.1). Catalysed by aspartate aminotransferase: aspB.
- L-Cystine => Thiocysteine. L-Cystine + H2O <=> Pyruvate + Ammonia + Thiocysteine (R02408, EC 4.4.1.13). Catalysed by cysteine-S-conjugate beta-lyase: metC.
- L-Serine => Dehydroalanine. L-Serine <=> Dehydroalanine + H2O (R00590, EC 4.3.1.17). Catalysed by L-serine dehydratase: sdaA (CORN_0089).
- O-Phospho-L-serine <=> 3-Phosphonooxypyruvate. O-Phospho-L-serine + 2-Oxoglutarate <=> 3-Phosphonooxypyruvate + L-Glutamate (R04173, EC 2.6.1.52). Catalysed by phosphoserine aminotransferase: serC (CORN_1426).
- 3-Phosphonooxypyruvate <=> 3-Phospho-D-glycerate. 3-Phospho-D-glycerate + NAD+ <=> 3-Phosphonooxypyruvate + NADH + H+ (R01513, EC 1.1.1.95). Catalysed by D-3-phosphoglycerate dehydrogenase / 2-oxoglutarate reductase: serA (CORN_1260).
- O-Phospho-L-serine => L-Cysteine. O-Phospho-L-serine + Hydrogen sulfide <=> L-Cysteine + Orthophosphate (R07274, EC 2.5.1.47). Catalysed by cysteine synthase: cysK.
- (2R)-3-Sulfolactate <=> 3-Sulfopyruvate. (2R)-3-Sulfolactate + NAD+ <=> 3-Sulfopyruvate + NADH + H+ (R07136, EC 1.1.1.37). Catalysed by malate dehydrogenase: mdh (CORN_0917).

## Modules complete in this genome
- Cysteine biosynthesis, serine => cysteine (M00021)
